Corynebacterium-Pseudopelargi (paromita98/RECONSTRUCTION-OF-GENOME-SCALE-METABOLIC-MODEL): starch degradation II
Organism: Corynebacterium pseudopelargi
5 reactions and 2 genes.

reaction | equation | compartment | EC | gene rule | PMID
rxn08126_c0: Amylomaltase (maltotriose) | Maltose + Amylotriose <-> D-Glucose + Maltotetraose | cytosol | 2.4.1.25, 2.4.1.3 | NZ_CP033898_1_666581_664611 | -
rxn08127_c0: Amylomaltase (maltotetraose) | Maltose + Maltotetraose <-> D-Glucose + Maltopentaose | cytosol | 2.4.1.25, 2.4.1.3 | NZ_CP033898_1_666581_664611 | -
rxn08128_c0: Amylomaltase (maltopentaose) | Maltose + Maltopentaose <-> D-Glucose + Maltohexaose | cytosol | 2.4.1.25, 2.4.1.3 | NZ_CP033898_1_666581_664611 | -
rxn08129_c0: Amylomaltase (maltohexaose) | Maltose + Maltohexaose <-> D-Glucose + Maltoheptaose | cytosol | 2.4.1.25, 2.4.1.3 | NZ_CP033898_1_666581_664611 | -
rxn90123_c0: debranching enzyme, glycogen α-1,6-glucanohydrolase | H2O + Glycogen -> Maltose + Amylotriose | extracellular space | 3.2.1.68 | NZ_CP033898_1_854205_852115 | -

Genes: NZ_CP033898_1_666581_664611, NZ_CP033898_1_854205_852115